Folate transport and metabolism - Pseudomonas synxantha LBUM223
KEGG pathway pfb04981
Organism: Pseudomonas synxantha LBUM223 (Prokaryotes > Bacteria > other Gammaproteobacteria > Pseudomonas)
Derived from the reference map by orthology, which does not show that the pathway is active here.
Class: Organismal Systems > Digestive system

Genes:
- VO64_2767: 5-formyltetrahydrofolate cyclo-ligase [K01934; EC 6.3.3.2]
- VO64_2687: Dihydrofolate reductase [K00287; EC 1.5.1.3]
- VO64_2170: Serine hydroxymethyltransferase [K00600; EC 2.1.2.1]
- VO64_2534: Serine hydroxymethyltransferase [K00600; EC 2.1.2.1]
- VO64_2702: Thymidylate synthase [K00560; EC 2.1.1.45]
- VO64_5751: 5-methyltetrahydrofolate--homocysteine methyltransferase [K00548; EC 2.1.1.13]
